Glycosylphosphatidylinositol (GPI)-anchor biosynthesis - Benincasa hispida (wax gourd)
KEGG pathway bhj00563
Organism: Benincasa hispida (wax gourd) (Eukaryotes > Plants > Eudicots > Cucumber family)
Genes are placed on KEGG's reference pathway by orthology. The organism may not use every step.
Class: Metabolism > Glycan biosynthesis and metabolism

Cell surface proteins can be attached to the cell membrane via the glycolipid structure called glycosylphosphatidylinositol (GPI) anchor. Hundreds of GPI-anchored proteins have been identified in many eukaryotes ranging from protozoa and fungi to mammals. All protein-linked GPI anchors share a common core structure, characterized by the substructure Man (a1-4) GlcN (a1-6) myo-inositol-1P-lipid. Biosynthesis of GPI anchors proceeds in three stages: (i) preassembly of a GPI precursor in the ER membrane, (ii) attachment of the GPI to the C-terminus of a newly synthesized protein in the lumen of the ER, and (iii) lipid remodeling and/or carbohydrate side-chain modifications in the ER and the Golgi. Defects of GPI anchor biosynthesis gene result in a genetic disorder, paroxysmal nocturnal hemoglobinuria.

GPI-anchor biosynthesis, core oligosaccharide (module M00065, partly present)
Step 1: 1-Phosphatidyl-D-myo-inositol => (GlcNAc)1 (Ino-P)1. UDP-N-acetyl-D-glucosamine + 1-Phosphatidyl-D-myo-inositol <=> UDP + G00143 (R05916, EC 2.4.1.198). Catalysed by phosphatidylinositol N-acetylglucosaminyltransferase subunit A: SETH2 (120071232); phosphatidylinositol N-acetylglucosaminyltransferase subunit H: 120069067; phosphatidylinositol N-acetylglucosaminyltransferase subunit C: SETH1 (120082926); phosphatidylinositol N-acetylglucosaminyltransferase subunit Q: 120073347; phosphatidylinositol N-acetylglucosaminyltransferase subunit P: 120071915; dolichol phosphate-mannose biosynthesis regulatory protein: DPMS2 (120090979).
Step 2: (GlcNAc)1 (Ino-P)1 => (GlcN)1 (Ino-P)1. G00143 + H2O <=> G00144 + Acetate (R05917, EC 3.5.1.89). Catalysed by N-acetylglucosaminylphosphatidylinositol deacetylase: 120071635.
Step 3: (GlcN)1 (Ino-P)1 => (GlcN)1 (Ino(acyl)-P)1. G00144 + Palmitoyl-CoA <=> G00145 + CoA (R05918, EC 2.3.-.-). Catalysed by glucosaminylphosphatidylinositol acyltransferase: 120090481.
Step 4: (GlcN)1 (Ino(acyl)-P)1 => (GlcN)1 (Ino(acyl)-P)1 (Man)1. Dolichyl phosphate D-mannose + G00145 <=> Dolichyl phosphate + G00146 (R05919, EC 2.4.1.-). Catalysed by GPI mannosyltransferase 1 subunit M: PNT1 (120078591); GPI mannosyltransferase 1 subunit X: 120072828.
Step 5: (GlcN)1 (Ino(acyl)-P)1 (Man)1 <=> (GlcN)1 (Ino(acyl)-P)1 (Man)2. G00146 + Dolichyl phosphate D-mannose <=> G13128 + Dolichyl phosphate (R12350, EC 2.4.1.-). Catalysed by GPI mannosyltransferase 2: 120072262.
Step 6: (GlcN)1 (Ino(acyl)-P)1 (Man)2 <=> (GlcN)1 (Ino(acyl)-P)1 (Man)2 (EtN)1 (P)1. Reaction R12351. No gene is listed for this step.
Step 7: (GlcN)1 (Ino(acyl)-P)1 (Man)2 (EtN)1 (P)1 => (GlcN)1 (Ino(acyl)-P)1 (Man)3 (EtN)1 (P)1. Dolichyl phosphate D-mannose + G00148 <=> Dolichyl phosphate + G00149 (R05922, EC 2.4.1.-). Catalysed by GPI mannosyltransferase 3: 120075023.
Step 8: (GlcN)1 (Ino(acyl)-P)1 (Man)3 (EtN)1 (P)1 => (GlcN)1 (Ino(acyl)-P)1 (Man)3 (EtN)2 (P)2. Phosphatidylethanolamine + G00149 <=> 1,2-Diacyl-sn-glycerol + G13044 (R08107, EC 2.7.-.-). Catalysed by GPI ethanolamine phosphate transferase 2/3 subunit F: 120090501; GPI ethanolamine phosphate transferase 3 subunit O: 120082855.
Step 9: (GlcN)1 (Ino(acyl)-P)1 (Man)3 (EtN)2 (P)2 => (GlcN)1 (Ino(acyl)-P)1 (Man)3 (EtN)3 (P)3. Phosphatidylethanolamine + G13044 <=> 1,2-Diacyl-sn-glycerol + G13152 (R12702, EC 2.7.-.-). Catalysed by GPI ethanolamine phosphate transferase 2/3 subunit F: 120090501; ethanolamine phosphate transferase 2 subunit G: 120073101.

Further reactions
C22970 => C22971. C22970 + H2O <=> C22971 + Hexadecanoic acid (R13398, EC 3.-.-.-). Catalysed by GPI inositol-deacylase: 120084702.
(GlcN)1 (Ino(acyl)-P)1 (Man)4 (EtN)1 (P)1 + Phosphatidylethanolamine => (GlcN)1 (Ino(acyl)-P)1 (Man)4 (EtN)2 (P)2. Phosphatidylethanolamine + G00140 <=> 1,2-Diacyl-sn-glycerol + G00141 (R05923, EC 2.7.-.-). Catalysed by GPI ethanolamine phosphate transferase 2/3 subunit F: 120090501; GPI ethanolamine phosphate transferase 3 subunit O: 120082855.
(GlcN)1 (Ino(acyl)-P)1 (Man)4 (EtN)2 (P)2 + Phosphatidylethanolamine => (GlcN)1 (Ino(acyl)-P)1 (Man)4 (EtN)3 (P)3. Phosphatidylethanolamine + G00141 <=> 1,2-Diacyl-sn-glycerol + G00151 (R05924, EC 2.7.-.-). Catalysed by GPI ethanolamine phosphate transferase 2/3 subunit F: 120090501; ethanolamine phosphate transferase 2 subunit G: 120073101.
C22972 => Hexadecanoic acid + C22966. C22972 + H2O <=> C22966 + Hexadecanoic acid (R12687, EC 3.-.-.-). Catalysed by GPI inositol-deacylase: 120084702.

Other genes on the map
120080576: glycosylphosphatidylinositol anchor attachment 1 protein isoform X1 [K05289]
120070952: putative GPI-anchor transamidase [K05290]
120086030: GPI transamidase component PIG-S [K05291]
120085716: GPI transamidase component PIG-T [K05292]
120068149: phosphatidylinositol glycan anchor biosynthesis class U protein-like [K05293]
